Lipopolysaccharide biosynthesis in Paenibacillus borealis

Class: Bacterial outer membrane biogenesis. Proteins placed by automatic annotation (unreviewed entries).

Member: 3-deoxy-8-phosphooctulonate synthase (EC 2.5.1.55). Genes: kdsA (PBOR_28930, A0A089MVR7)
  D-arabinose 5-phosphate + phosphoenolpyruvate + H2O = 3-deoxy-alpha-D-manno-2-octulosonate-8-phosphate + phosphate [RHEA:14053]
